Transport, Inner Membrane in Streptomyces leeuwenhoekii C34 DSM 42122 NRRL B 24963
Subsystem of EMBL GEMs Streptomyces leeuwenhoekii C34 DSM 42122 NRRL B 24963, a genome-scale metabolic model of Streptomyces leeuwenhoekii C34 DSM 42122 NRRL B 24963. It holds 158 reactions and 96 genes.
The model file names no subsystems; reactions are grouped by the subsystem or pathway that their identifiers have in BiGG, VMH, KEGG or MetaCyc, so a group may be only a fragment of its pathway.

reaction | equation | compartment | EC | gene rule | PMID
12DGR120tipp: 1,2 diacylglycerol transport via flipping (periplasm to cytoplasm, n-C12:0) | 1,2-Diacyl-sn-glycerol (didodecanoyl, n-C12:0) [periplasm] → 1,2-Diacyl-sn-glycerol (didodecanoyl, n-C12:0) [cytosol] | several | - | - | -
12DGR140tipp: 1,2 diacylglycerol transport via flipping (periplasm to cytoplasm, n-C14:0) | 1,2-Diacyl-sn-glycerol (ditetradecanoyl, n-C14:0) [periplasm] → 1,2-Diacyl-sn-glycerol (ditetradecanoyl, n-C14:0) [cytosol] | several | - | - | -
12DGR141tipp: 1,2 diacylglycerol transport via flipping (periplasm to cytoplasm, n-C14:1) | 1,2-Diacyl-sn-glycerol (ditetradec-7-enoyl, n-C14:1) [periplasm] → 1,2-Diacyl-sn-glycerol (ditetradec-7-enoyl, n-C14:1) [cytosol] | several | - | - | -
12DGR160tipp: 1,2 diacylglycerol transport via flipping (periplasm to cytoplasm, n-C16:0) | 1,2-Diacyl-sn-glycerol (dihexadecanoyl, n-C16:0) [periplasm] → 1,2-Diacyl-sn-glycerol (dihexadecanoyl, n-C16:0) [cytosol] | several | - | - | -
12DGR161tipp: 1,2 diacylglycerol transport via flipping (periplasm to cytoplasm, n-C16:1) | 1,2-Diacyl-sn-glycerol (dihexadec-9-enoyl, n-C16:1) [periplasm] → 1,2-Diacyl-sn-glycerol (dihexadec-9-enoyl, n-C16:1) [cytosol] | several | - | - | -
12DGR180tipp: 1,2 diacylglycerol transport via flipping (periplasm to cytoplasm, n-C18:0) | 1,2-Diacyl-sn-glycerol (dioctadecanoyl, n-C18:0) [periplasm] → 1,2-Diacyl-sn-glycerol (dioctadecanoyl, n-C18:0) [cytosol] | several | - | - | -
12DGR181tipp: 1,2 diacylglycerol transport via flipping (periplasm to cytoplasm, n-C18:1) | 1,2-Diacyl-sn-glycerol (dioctadec-11-enoyl, n-C18:1) [periplasm] → 1,2-Diacyl-sn-glycerol (dioctadec-11-enoyl, n-C18:1) [cytosol] | several | - | - | -
2AGPE120tipp: 2-Acyl-sn-glycero-3-phosphoethanolamine (n-C12:0) transporter via facilitated diffusion (periplasm) | 2-Acyl-sn-glycero-3-phosphoethanolamine (n-C12:0) [periplasm] → 2-Acyl-sn-glycero-3-phosphoethanolamine (n-C12:0) [cytosol] | several | - | - | -
2AGPE140tipp: 2-Acyl-sn-glycero-3-phosphoethanolamine (n-C14:0) transporter via facilitated diffusion (periplasm) | 2-Acyl-sn-glycero-3-phosphoethanolamine (n-C14:0) [periplasm] → 2-Acyl-sn-glycero-3-phosphoethanolamine (n-C14:0) [cytosol] | several | - | - | -
2AGPE141tipp: 2-Acyl-sn-glycero-3-phosphoethanolamine (n-C14:1) transporter via facilitated diffusion (periplasm) | 2-Acyl-sn-glycero-3-phosphoethanolamine (n-C14:1) [periplasm] → 2-Acyl-sn-glycero-3-phosphoethanolamine (n-C14:1) [cytosol] | several | - | - | -
2AGPE160tipp: 2-Acyl-sn-glycero-3-phosphoethanolamine (n-C16:0) transporter via facilitated diffusion (periplasm) | 2-Acyl-sn-glycero-3-phosphoethanolamine (n-C16:0) [periplasm] → 2-Acyl-sn-glycero-3-phosphoethanolamine (n-C16:0) [cytosol] | several | - | - | -
2AGPE161tipp: 2-Acyl-sn-glycero-3-phosphoethanolamine (n-C16:1) transporter via facilitated diffusion (periplasm) | 2-Acyl-sn-glycero-3-phosphoethanolamine (n-C16:1) [periplasm] → 2-Acyl-sn-glycero-3-phosphoethanolamine (n-C16:1) [cytosol] | several | - | - | -
2AGPE180tipp: 2-Acyl-sn-glycero-3-phosphoethanolamine (n-C18:0) transporter via facilitated diffusion (periplasm) | 2-Acyl-sn-glycero-3-phosphoethanolamine (n-C18:0) [periplasm] → 2-Acyl-sn-glycero-3-phosphoethanolamine (n-C18:0) [cytosol] | several | - | - | -
2AGPE181tipp: 2-Acyl-sn-glycero-3-phosphoethanolamine (n-C18:1) transporter via facilitated diffusion (periplasm) | 2-Acyl-sn-glycero-3-phosphoethanolamine (n-C18:1) [periplasm] → 2-Acyl-sn-glycero-3-phosphoethanolamine (n-C18:1) [cytosol] | several | - | - | -
2AGPG120tipp: 2-Acyl-sn-glycero-3-phosphoglycerol (n-C12:0) transporter via facilitated diffusion (periplasm) | 2-Acyl-sn-glycero-3-phosphoglycerol (n-C12:0) [periplasm] → 2-Acyl-sn-glycero-3-phosphoglycerol (n-C12:0) [cytosol] | several | - | - | -
2AGPG140tipp: 2-Acyl-sn-glycero-3-phosphoglycerol (n-C14:0) transporter via facilitated diffusion (periplasm) | 2-Acyl-sn-glycero-3-phosphoglycerol (n-C14:0) [periplasm] → 2-Acyl-sn-glycero-3-phosphoglycerol (n-C14:0) [cytosol] | several | - | - | -
2AGPG141tipp: 2-Acyl-sn-glycero-3-phosphoglycerol (n-C14:1) transporter via facilitated diffusion (periplasm) | 2-Acyl-sn-glycero-3-phosphoglycerol (n-C14:1) [periplasm] → 2-Acyl-sn-glycero-3-phosphoglycerol (n-C14:1) [cytosol] | several | - | - | -
2AGPG160tipp: 2-Acyl-sn-glycero-3-phosphoglycerol (n-C16:0) transporter via facilitated diffusion (periplasm) | 2-Acyl-sn-glycero-3-phosphoglycerol (n-C16:0) [periplasm] → 2-Acyl-sn-glycero-3-phosphoglycerol (n-C16:0) [cytosol] | several | - | - | -
2AGPG161tipp: 2-Acyl-sn-glycero-3-phosphoglycerol (n-C16:1) transporter via facilitated diffusion (periplasm) | 2-Acyl-sn-glycero-3-phosphoglycerol (n-C16:1) [periplasm] → 2-Acyl-sn-glycero-3-phosphoglycerol (n-C16:1) [cytosol] | several | - | - | -
2AGPG180tipp: 2-Acyl-sn-glycero-3-phosphoglycerol (n-C18:0) transporter via facilitated diffusion (periplasm) | 2-Acyl-sn-glycero-3-phosphoglycerol (n-C18:0) [periplasm] → 2-Acyl-sn-glycero-3-phosphoglycerol (n-C18:0) [cytosol] | several | - | - | -
2AGPG181tipp: 2-Acyl-sn-glycero-3-phosphoglycerol (n-C18:1) transporter via facilitated diffusion (periplasm) | 2-Acyl-sn-glycero-3-phosphoglycerol (n-C18:1) [periplasm] → 2-Acyl-sn-glycero-3-phosphoglycerol (n-C18:1) [cytosol] | several | - | - | -
3_4DHBZ1t_pp: 3,4DHBZ1t LPAREN pp RPAREN | H+ [periplasm] + 3,4-Dihydroxybenzoate [periplasm] ⇌ H+ [cytosol] + 3,4-Dihydroxybenzoate [cytosol] | several | - | WP_078648445.1 | -
4HBALDt2pp: 4-hydroxybenzoaldehyde transport in via proton symport  (periplasm) | H+ [periplasm] + 4-Hydroxybenzaldehyde [periplasm] → H+ [cytosol] + 4-Hydroxybenzaldehyde [cytosol] | several | - | - | -
4HOXPACt2pp: 4 hydroxyphenylacetate transport in via proton symport periplasm | H+ [periplasm] + 4-Hydroxyphenylacetate [periplasm] → H+ [cytosol] + 4-Hydroxyphenylacetate [cytosol] | several | - | WP_029383675.1 | -
ABUTt2pp: 4-aminobutyrate transport in via proton symport (periplasm) | 4-Aminobutanoate [periplasm] + H+ [periplasm] → 4-Aminobutanoate [cytosol] + H+ [cytosol] | several | - | WP_029383305.1 or WP_047122030.1 | -
ACt2rpp: Acetate reversible transport via proton symport (periplasm) | Acetate [periplasm] + H+ [periplasm] ⇌ Acetate [cytosol] + H+ [cytosol] | several | - | WP_029386659.1 | -
ACt4pp: Na+/Acetate symport (periplasm) | Acetate [periplasm] + Sodium [periplasm] ⇌ Acetate [cytosol] + Sodium [cytosol] | several | - | WP_029386659.1 | -
ADEt2rpp: Adenine transport via proton symport (reversible) (periplasm) | Adenine [periplasm] + H+ [periplasm] ⇌ Adenine [cytosol] + H+ [cytosol] | several | - | WP_029382079.1 | -
ADNt2pp: Adenosine transport in via proton symport (periplasm) | Adenosine [periplasm] + H+ [periplasm] ⇌ Adenosine [cytosol] + H+ [cytosol] | several | - | - | -
AKGt2rpp: 2-oxoglutarate reversible transport via symport (periplasm) | 2-Oxoglutarate [periplasm] + H+ [periplasm] ⇌ 2-Oxoglutarate [cytosol] + H+ [cytosol] | several | - | WP_029386513.1 or WP_078648187.1 | -
ALAALAabcpp: D-alanyl-D-alanine (DalaDala) transport via ABC system (periplasm) | ATP [cytosol] + H2O [cytosol] + D-Alanyl-D-alanine [periplasm] → ADP [cytosol] + D-Alanyl-D-alanine [cytosol] + H+ [cytosol] + Phosphate [cytosol] | several | - | (WP_029381784.1 and WP_029381792.1 and WP_029384029.1 and WP_029385850.1 and WP_029385851.1) or (WP_029381789.1 and WP_029381792.1 and WP_029384029.1 and WP_029385851.1 and WP_099053851.1) or (WP_029381791.1 and WP_029381792.1 and WP_029384029.1 and WP_029385850.1 and WP_029385851.1) or (WP_029381792.1 and WP_029384029.1 and WP_029385850.1 and WP_029385851.1 and WP_099053851.1) or (WP_029385125.1 and WP_029385850.1 and WP_029386784.1 and WP_047121698.1 and WP_099053851.1) | -
ALAt2pp: L-alanine transport in via proton symport (periplasm) | L-Alanine [periplasm] + H+ [periplasm] → L-Alanine [cytosol] + H+ [cytosol] | several | - | WP_029381661.1 | -
ALLTNt2rpp: Allantoin transport in via proton symport (periplasm) | Allantoin [periplasm] + H+ [periplasm] ⇌ Allantoin [cytosol] + H+ [cytosol] | several | - | WP_029385069.1 | -
ASNt2rpp: L-asparagine reversible transport via proton symport (periplasm) | L-Asparagine [periplasm] + H+ [periplasm] ⇌ L-Asparagine [cytosol] + H+ [cytosol] | several | - | WP_047121571.1 | -
ASO3t4pp: Arsenite transporter via sodium antiport (periplasm) | Arsenite [cytosol] + Sodium [periplasm] → Sodium [cytosol] + Arsenite [periplasm] | several | - | WP_029387193.1 | -
ASO3t8pp: Arsenite efflux via ATP hydrolysis (periplasm) | Arsenite [cytosol] + ATP [cytosol] + H2O [cytosol] → ADP [cytosol] + H+ [cytosol] + Phosphate [cytosol] + Arsenite [periplasm] | several | 3.6.3.16 | WP_047122462.1 | -
ASPt2pp: L-aspartate transport in via proton symport (periplasm) | L-Aspartate [periplasm] + H+ [periplasm] → L-Aspartate [cytosol] + H+ [cytosol] | several | - | WP_029381095.1 | -
BALAt2pp: Beta-alanine transport in via proton symport (periplasm) | Beta-Alanine [periplasm] + H+ [periplasm] → Beta-Alanine [cytosol] + H+ [cytosol] | several | - | WP_029381661.1 | -
BUTSO3abcpp: Butanesulfonate transport via ABC system (periplasm) | ATP [cytosol] + H2O [cytosol] + Butanesulfonate [periplasm] → ADP [cytosol] + Butanesulfonate [cytosol] + H+ [cytosol] + Phosphate [cytosol] | several | - | (WP_029383577.1 and WP_029383578.1 and WP_029383579.1) or (WP_029386459.1 and WP_029386460.1 and WP_099053759.1) | -
BUTt2rpp: Butyrate transport via proton symport, reversible (periplasm) | Butyrate (n-C4:0) [periplasm] + H+ [periplasm] ⇌ Butyrate (n-C4:0) [cytosol] + H+ [cytosol] | several | - | WP_029386659.1 | -
BUTt4pp: Butyrate transport via sodium symport (periplasm) | Butyrate (n-C4:0) [periplasm] + Sodium [periplasm] → Butyrate (n-C4:0) [cytosol] + Sodium [cytosol] | several | - | WP_029386659.1 | -
BZALt2pp: Benzaldehyde transport in via proton symport (periplasm) | H+ [periplasm] + Benzaldehyde [periplasm] → H+ [cytosol] + Benzaldehyde [cytosol] | several | - | - | -
BZt1pp: Benzoate transport in via proton symport (periplasm) | H+ [periplasm] + Benzoate [periplasm] → H+ [cytosol] + Benzoate [cytosol] | several | - | WP_029382586.1 | -
CA2abcpp: Calcium transport via ABC system (periplasm) | ATP [cytosol] + H2O [cytosol] + Calcium [periplasm] → ADP [cytosol] + Calcium [cytosol] + H+ [cytosol] + Phosphate [cytosol] | several | 3.6.3.8 | WP_029382081.1 | -
CELBpts: Cellobiose transport via PEPPyr PTS | Phosphoenolpyruvate [cytosol] + Cellobiose [extracellular space] → Pyruvate [cytosol] + 6pgg c [cytosol] | several | - | - | -
PYRt2rpp: Pyruvate reversible transport via proton symport (periplasm) | H+ [periplasm] + Pyruvate [periplasm] ⇌ H+ [cytosol] + Pyruvate [cytosol] | several | - | WP_029386659.1 | -
CGLYabcpp: L-Cysteinylglycine (Cys-Gly) transport via ABC system (periplasm) | ATP [cytosol] + H2O [cytosol] + Cys-Gly [periplasm] → ADP [cytosol] + Cys-Gly [cytosol] + H+ [cytosol] + Phosphate [cytosol] | several | - | (WP_029381784.1 and WP_029381792.1 and WP_029384029.1 and WP_029385850.1 and WP_029385851.1) or (WP_029381789.1 and WP_029381792.1 and WP_029384029.1 and WP_029385851.1 and WP_099053851.1) or (WP_029381791.1 and WP_029381792.1 and WP_029384029.1 and WP_029385850.1 and WP_029385851.1) or (WP_029381792.1 and WP_029384029.1 and WP_029385850.1 and WP_029385851.1 and WP_099053851.1) | -
CHTBSptspp: Chitobiose transport via PEP:Pyr PTS (periplasm) | Phosphoenolpyruvate [cytosol] + N,N'-diacetylchitobiose [periplasm] → Diacetylchitobiose-6-phosphate [cytosol] + Pyruvate [cytosol] | several | - | WP_029386628.1 | -
CITt_kt: CITt kt | Citrate [periplasm] + H+ [periplasm] → Citrate [cytosol] + H+ [cytosol] | several | - | WP_029387259.1 | -
CO2tpp: CO2 transporter via diffusion (periplasm) | CO2 [periplasm] ⇌ CO2 [cytosol] | several | - | none (spontaneous) | -
CRNDt2rpp: D-carnitine outward transport (H+ antiport) | D-Carnitine [periplasm] + H+ [periplasm] ⇌ D-Carnitine [cytosol] + H+ [cytosol] | several | - | WP_047122248.1 | -
CRNt2rpp: L-carnitine outward transport (H+ antiport) | L-Carnitine [periplasm] + H+ [periplasm] ⇌ L-Carnitine [cytosol] + H+ [cytosol] | several | - | WP_047122248.1 | -
CTBTabcpp: Crotonobetaine transport via ABC system (periplasm) | ATP [cytosol] + H2O [cytosol] + Crotonobetaine [periplasm] → ADP [cytosol] + Crotonobetaine [cytosol] + H+ [cytosol] + Phosphate [cytosol] | several | - | - | -
CTBTt2rpp: Cronobetaine outward transport (H+ antiport) | Crotonobetaine [periplasm] + H+ [periplasm] ⇌ Crotonobetaine [cytosol] + H+ [cytosol] | several | - | WP_047122248.1 | -
DALAt2pp: D-alanine transport in via proton symport (periplasm) | D-Alanine [periplasm] + H+ [periplasm] → D-Alanine [cytosol] + H+ [cytosol] | several | - | WP_029381661.1 | -
D_LACt2pp: D-lactate transport via proton symport (periplasm) | H+ [periplasm] + D-Lactate [periplasm] ⇌ H+ [cytosol] + D-Lactate [cytosol] | several | - | WP_029384353.1 | -
DSERt2pp: D-serine transport in via proton symport (periplasm) | H+ [periplasm] + D-Serine [periplasm] → H+ [cytosol] + D-Serine [cytosol] | several | - | WP_029381661.1 | -
ETHSO3abcpp: Ethanesulfonate transport via ABC system (periplasm) | ATP [cytosol] + H2O [cytosol] + Ethanesulfonate [periplasm] → ADP [cytosol] + Ethanesulfonate [cytosol] + H+ [cytosol] + Phosphate [cytosol] | several | - | WP_029383577.1 and WP_029383578.1 and WP_029383579.1 | -
ETOHtrpp: Ethanol reversible transport via diffusion (periplasm) | Ethanol [periplasm] ⇌ Ethanol [cytosol] | several | - | none (spontaneous) | -
FE2Gabcpp: Iron (II) transport via ABC system (GTP) (periplasm) | GTP [cytosol] + H2O [cytosol] + Fe2+ [periplasm] → Fe2+ [cytosol] + GDP [cytosol] + H+ [cytosol] + Phosphate [cytosol] | several | - | WP_029387500.1 | -
FE3Gabcpp: Iron (III) transport via ABC system (GTP) (periplasm) | GTP [cytosol] + H2O [cytosol] + Fe3+ [periplasm] → Fe3+ [cytosol] + GDP [cytosol] + H+ [cytosol] + Phosphate [cytosol] | several | - | WP_029387500.1 | -
FEENTER2tpp: Enterochelin transport2 via ABC system periplasm | ATP [cytosol] + Enterochelin [cytosol] + H2O [cytosol] → ADP [cytosol] + H+ [cytosol] + Phosphate [cytosol] + Enterochelin [periplasm] | several | - | WP_029384589.1 | -
FEENTERtpp: Enterochelin transport (secretion) | Enterochelin [cytosol] + H+ [periplasm] → H+ [cytosol] + Enterochelin [periplasm] | several | - | WP_029387592.1 or WP_049976887.1 | -
GALt2pp: D-galactose transport in via proton symport (periplasm) | D-Galactose [periplasm] + H+ [periplasm] → D-Galactose [cytosol] + H+ [cytosol] | several | - | WP_099053820.1 | -
GLCNt2rpp: D-gluconate transport via proton symport, reversible (periplasm) | D-Gluconate [periplasm] + H+ [periplasm] ⇌ D-Gluconate [cytosol] + H+ [cytosol] | several | - | WP_029381422.1 or WP_029387289.1 | -
GLCt2pp: D-glucose transport in via proton symport (periplasm) | D-Glucose [periplasm] + H+ [periplasm] → D-Glucose [cytosol] + H+ [cytosol] | several | - | WP_029385594.1 or WP_099053820.1 | -
GLCURt2rpp: D-glucuronate transport via proton symport, reversible (periplasm) | D-Glucuronate [periplasm] + H+ [periplasm] ⇌ D-Glucuronate [cytosol] + H+ [cytosol] | several | - | - | -
GLUt2rpp: L-glutamate transport via proton symport, reversible (periplasm) | L-Glutamate [periplasm] + H+ [periplasm] ⇌ L-Glutamate [cytosol] + H+ [cytosol] | several | - | WP_029381095.1 | -
GLYBt2pp: Glycine betaine transport via proton symport (periplasm) | Glycine betaine [periplasm] + H+ [periplasm] → Glycine betaine [cytosol] + H+ [cytosol] | several | - | WP_047122248.1 | -
GLYCLTt2rpp: Glycolate transport via proton symport, reversible (periplasm) | Glycolate [periplasm] + H+ [periplasm] ⇌ Glycolate [cytosol] + H+ [cytosol] | several | - | WP_029384353.1 | -
GLYCtpp: Glycerol transport via channel (periplasm) | Glycerol [cytosol] ⇌ Glycerol [periplasm] | several | - | none (spontaneous) | -
GLYt2pp: Glycine transport in via proton symport (periplasm) | Glycine [periplasm] + H+ [periplasm] → Glycine [cytosol] + H+ [cytosol] | several | - | WP_029381661.1 | -
GSNt2pp: Guanosine transport in via proton symport (periplasm) | Guanosine [periplasm] + H+ [periplasm] → Guanosine [cytosol] + H+ [cytosol] | several | - | - | -
GUAt2pp: Guanine transport in via proton symport (periplasm) | Guanine [periplasm] + H+ [periplasm] → Guanine [cytosol] + H+ [cytosol] | several | - | WP_029385603.1 | -
H2Otpp: H2O transport via diffusion (periplasm) | H2O [periplasm] ⇌ H2O [cytosol] | several | - | none (spontaneous) | -
HEXt2rpp: Hexanoate transport via proton symport, reversible (periplasm) | H+ [periplasm] + Hexanoate (n-C6:0) [periplasm] ⇌ H+ [cytosol] + Hexanoate (n-C6:0) [cytosol] | several | - | - | -
HISabcpp: L-histidine transport via ABC system (periplasm) | ATP [cytosol] + H2O [cytosol] + L-Histidine [periplasm] → ADP [cytosol] + H+ [cytosol] + L-Histidine [cytosol] + Phosphate [cytosol] | several | 3.6.3.21 | WP_029383228.1 and WP_029383229.1 | -
HXANt2pp: Hypoxanthine transport in via proton symport (periplasm) | H+ [periplasm] + Hypoxanthine [periplasm] → H+ [cytosol] + Hypoxanthine [cytosol] | several | - | WP_029385603.1 | -
ICITt_kt: ICITt kt | H+ [periplasm] + Isocitrate [periplasm] ⇌ H+ [cytosol] + Isocitrate [cytosol] | several | - | WP_029387259.1 | -
ILEabcpp: L-isoleucine transport via ABC system (periplasm) | ATP [cytosol] + H2O [cytosol] + L-Isoleucine [periplasm] → ADP [cytosol] + H+ [cytosol] + L-Isoleucine [cytosol] + Phosphate [cytosol] | several | - | (WP_029382830.1 and WP_029385391.1 and WP_029385418.1 and WP_029385419.1 and WP_029385421.1) or (WP_029382831.1 and WP_029382832.1 and WP_029382833.1 and WP_029382834.1 and WP_029385423.1) or (WP_029383887.1 and WP_029385418.1 and WP_029385419.1 and WP_029385421.1 and WP_029385423.1) | -
INOSTt4pp: Na+/myo-inositol symporter (periplasm) | Myo-Inositol [periplasm] + Sodium [periplasm] → Myo-Inositol [cytosol] + Sodium [cytosol] | several | - | WP_029381534.1 | -
ISETACabcpp: Isethionate transport via ABC system (periplasm) | ATP [cytosol] + H2O [cytosol] + Isethionic acid [periplasm] → ADP [cytosol] + H+ [cytosol] + Isethionic acid [cytosol] + Phosphate [cytosol] | several | - | (WP_029383577.1 and WP_029383578.1 and WP_029383579.1) or (WP_029386459.1 and WP_029386460.1 and WP_099053759.1) | -
LCTSt3ipp: Lactose transport via proton aniport (periplasm) | Lactose [cytosol] + H+ [periplasm] → H+ [cytosol] + Lactose [periplasm] | several | - | WP_099053596.1 | -
LEUabcpp: L-leucine transport via ABC system (periplasm) | ATP [cytosol] + H2O [cytosol] + L-Leucine [periplasm] → ADP [cytosol] + H+ [cytosol] + L-Leucine [cytosol] + Phosphate [cytosol] | several | - | (WP_029382830.1 and WP_029382832.1 and WP_029382833.1 and WP_029385418.1 and WP_029385422.1) or (WP_029382830.1 and WP_029385391.1 and WP_029385418.1 and WP_029385419.1 and WP_029385421.1) or (WP_029382831.1 and WP_029382832.1 and WP_029382833.1 and WP_029382834.1 and WP_029385423.1) or (WP_029383887.1 and WP_029385418.1 and WP_029385419.1 and WP_029385421.1 and WP_029385423.1) | -
L_LACt2rpp: L-lactate reversible transport via proton symport (periplasm) | H+ [periplasm] + L-Lactate [periplasm] ⇌ H+ [cytosol] + L-Lactate [cytosol] | several | - | WP_029384353.1 | -
MEOHtrpp: Methanol reversible transport via diffusion (periplasm) | Methanol [periplasm] ⇌ Methanol [cytosol] | several | - | none (spontaneous) | -
MSO3abcpp: Methanesulfonate transport via ABC system (periplasm) | ATP [cytosol] + H2O [cytosol] + Methanesulfonate [periplasm] → ADP [cytosol] + H+ [cytosol] + Methanesulfonate [cytosol] + Phosphate [cytosol] | several | - | WP_029383577.1 and WP_029383578.1 and WP_029383579.1 | -
OXFOt4pp: Oxalate:Formate antiporter (periplasm) | Formate [cytosol] + Oxalate [periplasm] ⇌ Oxalate [cytosol] + Formate [periplasm] | several | - | WP_047121589.1 | -
PA120abcpp: Phosphatidate transport via ABC system (n-C12:0, periplasm) | ATP [cytosol] + H2O [cytosol] + 1,2-didodecanoyl-sn-glycerol 3-phosphate [cytosol] → ADP [cytosol] + H+ [cytosol] + Phosphate [cytosol] + 1,2-didodecanoyl-sn-glycerol 3-phosphate [periplasm] | several | - | WP_029385720.1 | -
PA140abcpp: Phosphatidate transport via ABC system (n-C14:0, periplasm) | ATP [cytosol] + H2O [cytosol] + 1,2-ditetradecanoyl-sn-glycerol 3-phosphate [cytosol] → ADP [cytosol] + H+ [cytosol] + Phosphate [cytosol] + 1,2-ditetradecanoyl-sn-glycerol 3-phosphate [periplasm] | several | - | WP_029385720.1 | -
PA161abcpp: Phosphatidate transport via ABC system (n-C16:1, periplasm) | ATP [cytosol] + H2O [cytosol] + 1,2-dihexadec-9-enoyl-sn-glycerol 3-phosphate [cytosol] → ADP [cytosol] + H+ [cytosol] + Phosphate [cytosol] + 1,2-dihexadec-9-enoyl-sn-glycerol 3-phosphate [periplasm] | several | - | WP_029385720.1 | -
PA180abcpp: Phosphatidate transport via ABC system (n-C18:0, periplasm) | ATP [cytosol] + H2O [cytosol] + 1,2-dioctadecanoyl-sn-glycerol 3-phosphate [cytosol] → ADP [cytosol] + H+ [cytosol] + Phosphate [cytosol] + 1,2-dioctadecanoyl-sn-glycerol 3-phosphate [periplasm] | several | - | WP_029385720.1 | -
PA181abcpp: Phosphatidate transport via ABC system (n-C18:1, periplasm) | ATP [cytosol] + H2O [cytosol] + 1,2-dioctadec-11-enoyl-sn-glycerol 3-phosphate [cytosol] → ADP [cytosol] + H+ [cytosol] + Phosphate [cytosol] + 1,2-dioctadec-11-enoyl-sn-glycerol 3-phosphate [periplasm] | several | - | WP_029385720.1 | -
PACt3: Phenylacetic acid transport via sodium symport MSF | Sodium [periplasm] + Phenylacetic acid [periplasm] ⇌ Sodium [cytosol] + Phenylacetic acid [cytosol] | several | - | - | -
PE120abcpp: Phosphatidylethanolamine transport via ABC system (n-C12:0, periplasm) | ATP [cytosol] + H2O [cytosol] + Phosphatidylethanolamine (didodecanoyl, n-C12:0) [cytosol] → ADP [cytosol] + H+ [cytosol] + Phosphate [cytosol] + Phosphatidylethanolamine (didodecanoyl, n-C12:0) [periplasm] | several | - | WP_029384013.1 or WP_029385720.1 | -
PE140abcpp: Phosphatidylethanolamine transport via ABC system (n-C14:0, periplasm) | ATP [cytosol] + H2O [cytosol] + Phosphatidylethanolamine (ditetradecanoyl, n-C14:0) [cytosol] → ADP [cytosol] + H+ [cytosol] + Phosphate [cytosol] + Phosphatidylethanolamine (ditetradecanoyl, n-C14:0) [periplasm] | several | - | WP_029385720.1 | -
PE141abcpp: Phosphatidylethanolamine transport via ABC system (n-C14:1, periplasm) | ATP [cytosol] + H2O [cytosol] + Phosphatidylethanolamine (ditetradec-7-enoyl, n-C14:1) [cytosol] → ADP [cytosol] + H+ [cytosol] + Phosphate [cytosol] + Phosphatidylethanolamine (ditetradec-7-enoyl, n-C14:1) [periplasm] | several | - | WP_029385720.1 | -
PE160abcpp: Phosphatidylethanolamine transport via ABC system (n-C16:0, periplasm) | ATP [cytosol] + H2O [cytosol] + Phosphatidylethanolamine (dihexadecanoyl, n-C16:0) [cytosol] → ADP [cytosol] + H+ [cytosol] + Phosphate [cytosol] + Phosphatidylethanolamine (dihexadecanoyl, n-C16:0) [periplasm] | several | - | WP_029384013.1 or WP_029385720.1 | -
PE161abcpp: Phosphatidylethanolamine transport via ABC system (n-C16:1, periplasm) | ATP [cytosol] + H2O [cytosol] + Phosphatidylethanolamine (dihexadec-9enoyl, n-C16:1) [cytosol] → ADP [cytosol] + H+ [cytosol] + Phosphate [cytosol] + Phosphatidylethanolamine (dihexadec-9enoyl, n-C16:1) [periplasm] | several | - | WP_029384013.1 or WP_029385720.1 | -
PE180abcpp: Phosphatidylethanolamine transport via ABC system (n-C18:0, periplasm) | ATP [cytosol] + H2O [cytosol] + Phosphatidylethanolamine (dioctadecanoyl, n-C18:0) [cytosol] → ADP [cytosol] + H+ [cytosol] + Phosphate [cytosol] + Phosphatidylethanolamine (dioctadecanoyl, n-C18:0) [periplasm] | several | - | WP_029384013.1 or WP_029385720.1 | -
PE181abcpp: Phosphatidylethanolamine transport via ABC system (n-C18:1, periplasm) | ATP [cytosol] + H2O [cytosol] + Phosphatidylethanolamine (dioctadec-11-enoyl, n-C18:1) [cytosol] → ADP [cytosol] + H+ [cytosol] + Phosphate [cytosol] + Phosphatidylethanolamine (dioctadec-11-enoyl, n-C18:1) [periplasm] | several | - | WP_029384013.1 or WP_029385720.1 | -
PG120abcpp: Phosphatidylglycerol transport via ABC system (n-C12:0, periplasm) | ATP [cytosol] + H2O [cytosol] + Phosphatidylglycerol (didodecanoyl, n-C12:0) [cytosol] → ADP [cytosol] + H+ [cytosol] + Phosphate [cytosol] + Phosphatidylglycerol (didodecanoyl, n-C12:0) [periplasm] | several | - | WP_029385720.1 | -
PG140abcpp: Phosphatidylglycerol transport via ABC system (n-C14:0, periplasm) | ATP [cytosol] + H2O [cytosol] + Phosphatidylglycerol (ditetradecanoyl, n-C14:0) [cytosol] → ADP [cytosol] + H+ [cytosol] + Phosphate [cytosol] + Phosphatidylglycerol (ditetradecanoyl, n-C14:0) [periplasm] | several | - | WP_029385720.1 | -
PG141abcpp: Phosphatidylglycerol transport via ABC system (n-C14:1, periplasm) | ATP [cytosol] + H2O [cytosol] + Phosphatidylglycerol (ditetradec-7-enoyl, n-C14:1) [cytosol] → ADP [cytosol] + H+ [cytosol] + Phosphate [cytosol] + Phosphatidylglycerol (ditetradec-7-enoyl, n-C14:1) [periplasm] | several | - | WP_029385720.1 | -
PG160abcpp: Phosphatidylglycerol transport via ABC system (n-C16:0, periplasm) | ATP [cytosol] + H2O [cytosol] + Phosphatidylglycerol (dihexadecanoyl, n-C16:0) [cytosol] → ADP [cytosol] + H+ [cytosol] + Phosphate [cytosol] + Phosphatidylglycerol (dihexadecanoyl, n-C16:0) [periplasm] | several | - | WP_029385720.1 | -
PG161abcpp: Phosphatidylglycerol transport via ABC system (n-C16:1, periplasm) | ATP [cytosol] + H2O [cytosol] + Phosphatidylglycerol (dihexadec-9-enoyl, n-C16:1) [cytosol] → ADP [cytosol] + H+ [cytosol] + Phosphate [cytosol] + Phosphatidylglycerol (dihexadec-9-enoyl, n-C16:1) [periplasm] | several | - | WP_029385720.1 | -
PG180abcpp: Phosphatidylglycerol transport via ABC system (n-C18:0, periplasm) | ATP [cytosol] + H2O [cytosol] + Phosphatidylglycerol (dioctadecanoyl, n-C18:0) [cytosol] → ADP [cytosol] + H+ [cytosol] + Phosphate [cytosol] + Phosphatidylglycerol (dioctadecanoyl, n-C18:0) [periplasm] | several | - | WP_029385720.1 | -
PG181abcpp: Phosphatidylglycerol transport via ABC system (n-C18:1, periplasm) | ATP [cytosol] + H2O [cytosol] + Phosphatidylglycerol (dioctadec-11-enoyl, n-C18:1) [cytosol] → ADP [cytosol] + H+ [cytosol] + Phosphate [cytosol] + Phosphatidylglycerol (dioctadec-11-enoyl, n-C18:1) [periplasm] | several | - | WP_029385720.1 | -
PGP120abcpp: Phosphatidylglycerophosphate transport via ABC system (n-C12:0, periplasm) | ATP [cytosol] + H2O [cytosol] + Phosphatidylglycerophosphate (didodecanoyl, n-C12:0) [cytosol] → ADP [cytosol] + H+ [cytosol] + Phosphate [cytosol] + Phosphatidylglycerophosphate (didodecanoyl, n-C12:0) [periplasm] | several | - | WP_029384013.1 or WP_029385720.1 | -
PGP140abcpp: Phosphatidylglycerophosphate transport via ABC system (n-C14:0, periplasm) | ATP [cytosol] + H2O [cytosol] + Phosphatidylglycerophosphate (ditetradecanoyl, n-C14:0) [cytosol] → ADP [cytosol] + H+ [cytosol] + Phosphate [cytosol] + Phosphatidylglycerophosphate (ditetradecanoyl, n-C14:0) [periplasm] | several | - | WP_029385720.1 | -
PGP141abcpp: Phosphatidylglycerophosphate transport via ABC system (n-C14:1, periplasm) | ATP [cytosol] + H2O [cytosol] + Phosphatidylglycerophosphate (ditetradec-7-enoyl, n-C14:1) [cytosol] → ADP [cytosol] + H+ [cytosol] + Phosphate [cytosol] + Phosphatidylglycerophosphate (ditetradec-7-enoyl, n-C14:1) [periplasm] | several | - | WP_029385720.1 | -
PGP160abcpp: Phosphatidylglycerophosphate transport via ABC system (n-C16:0, periplasm) | ATP [cytosol] + H2O [cytosol] + Phosphatidylglycerophosphate (dihexadecanoyl, n-C16:0) [cytosol] → ADP [cytosol] + H+ [cytosol] + Phosphate [cytosol] + Phosphatidylglycerophosphate (dihexadecanoyl, n-C16:0) [periplasm] | several | - | WP_029384013.1 or WP_029385720.1 | -
PHEMEabcpp: Protoheme transport via ABC system (periplasm) | ATP [cytosol] + H2O [cytosol] + Protoheme [cytosol] → ADP [cytosol] + H+ [cytosol] + Phosphate [cytosol] + Protoheme [periplasm] | several | 3.6.3.41 | - | -
PPA_1pp: Inorganic diphosphatase (one proton translocation) (periplasm) | H2O [cytosol] + Diphosphate [cytosol] → 2 Phosphate [cytosol] + H+ [periplasm] | several | 3.6.1.1 | WP_029386844.1 | -
PPAt2pp: H+/Propionate symporter (periplasm) | H+ [periplasm] + Propionate (n-C3:0) [periplasm] → H+ [cytosol] + Propionate (n-C3:0) [cytosol] | several | - | WP_029386659.1 | -
PPAt4pp: Na+/Propionate symporter (periplasm) | Sodium [periplasm] + Propionate (n-C3:0) [periplasm] → Sodium [cytosol] + Propionate (n-C3:0) [cytosol] | several | - | WP_029386659.1 | -
PROGLYabcpp: L-Prolinylglycine (Pro-Gly) transport via ABC system (periplasm) | ATP [cytosol] + H2O [cytosol] + L-Prolinylglycine [periplasm] → ADP [cytosol] + H+ [cytosol] + Phosphate [cytosol] + L-Prolinylglycine [cytosol] | several | - | (WP_029381784.1 and WP_029381792.1 and WP_029384029.1 and WP_029385850.1 and WP_029385851.1) or (WP_029381789.1 and WP_029381792.1 and WP_029384029.1 and WP_029385851.1 and WP_099053851.1) or (WP_029381791.1 and WP_029381792.1 and WP_029384029.1 and WP_029385850.1 and WP_029385851.1) or (WP_029381792.1 and WP_029384029.1 and WP_029385850.1 and WP_029385851.1 and WP_099053851.1) | -
PROt2rpp: L-proline reversible transport via proton symport (periplasm) | H+ [periplasm] + L-Proline [periplasm] ⇌ H+ [cytosol] + L-Proline [cytosol] | several | - | WP_047122193.1 or WP_047122248.1 | -
PTRCabcpp: Putrescine transport via ABC system (periplasm) | ATP [cytosol] + H2O [cytosol] + Putrescine [periplasm] → ADP [cytosol] + H+ [cytosol] + Phosphate [cytosol] + Putrescine [cytosol] | several | 3.6.3.31 | WP_047121701.1 | -
PTRCt2pp: Putrescine transport in via proton symport | H+ [periplasm] + Putrescine [periplasm] → H+ [cytosol] + Putrescine [cytosol] | several | - | WP_029381834.1 | -
PYRt4pp: Pyruvate transport via sodium symport | Sodium [periplasm] + Pyruvate [periplasm] → Sodium [cytosol] + Pyruvate [cytosol] | several | - | WP_029386659.1 | -
QUIN2tpp: Quinate transport (periplasm) | Quinate [periplasm] ⇌ Quinate [cytosol] | several | - | - | -
RIBabcpp: D-ribose transport via ABC system (periplasm) | ATP [cytosol] + H2O [cytosol] + D-Ribose [periplasm] → ADP [cytosol] + H+ [cytosol] + Phosphate [cytosol] + D-Ribose [cytosol] | several | 3.6.3.17 | WP_029386404.1 | -
SALCHS4abcpp: Salmochelin S4 transport via ABC system periplasm | ATP [cytosol] + H2O [cytosol] + Salmochelin-S4 [cytosol] → ADP [cytosol] + H+ [cytosol] + Phosphate [cytosol] + Salmochelin-S4 [periplasm] | several | - | WP_029384589.1 | -
SALCptspp: Salicin transport via PEPPyr  periplasm | Phosphoenolpyruvate [cytosol] + Salicin [periplasm] → Pyruvate [cytosol] + Salicin 6-phosphate [cytosol] | several | - | - | -
SKMt2pp: Shikimate transport in via proton symport (periplasm) | H+ [periplasm] + Shikimate [periplasm] → H+ [cytosol] + Shikimate [cytosol] | several | - | WP_029384390.1 | -
SPMDt3pp: Spermidine transport out via proton antiport (periplasm) | Spermidine [cytosol] + H+ [periplasm] → H+ [cytosol] + Spermidine [periplasm] | several | - | WP_029386125.1 | -
SULFACabcpp: Sulfoacetate transport via ABC system (periplasm) | ATP [cytosol] + H2O [cytosol] + Sulfoacetate [periplasm] → ADP [cytosol] + H+ [cytosol] + Phosphate [cytosol] + Sulfoacetate [cytosol] | several | - | WP_029383577.1 and WP_029383578.1 and WP_029383579.1 | -
TARTRDtpp: D Tartrate facilitated transport periplasm | D-tartrate [periplasm] ⇌ D-tartrate [cytosol] | several | - | - | -
TAURabcpp: Taurine transport via ABC system (periplasm) | ATP [cytosol] + H2O [cytosol] + Taurine [periplasm] → ADP [cytosol] + H+ [cytosol] + Phosphate [cytosol] + Taurine [cytosol] | several | 3.6.3.36 | (WP_029383577.1 and WP_029383578.1 and WP_029383579.1) or (WP_029386459.1 and WP_029386460.1 and WP_099053759.1) | -
UHBZ1t_pp: UHBZ1t LPAREN pp RPAREN | H+ [periplasm] + 4-Hydroxybenzoate [periplasm] ⇌ 4-Hydroxybenzoate [cytosol] + H+ [cytosol] | several | - | WP_078648445.1 | -
URAt2pp: Uracil transport in via proton symport (periplasm) | H+ [periplasm] + Uracil [periplasm] → H+ [cytosol] + Uracil [cytosol] | several | - | WP_029381769.1 | -
URIt2pp: Uridine transport in via proton symport (periplasm) | H+ [periplasm] + Uridine [periplasm] ⇌ H+ [cytosol] + Uridine [cytosol] | several | - | - | -
VALabcpp: L-valine transport via ABC system (periplasm) | ATP [cytosol] + H2O [cytosol] + L-Valine [periplasm] → ADP [cytosol] + H+ [cytosol] + Phosphate [cytosol] + L-Valine [cytosol] | several | - | (WP_029382830.1 and WP_029385391.1 and WP_029385418.1 and WP_029385419.1 and WP_029385421.1) or (WP_029382831.1 and WP_029382832.1 and WP_029382833.1 and WP_029382834.1 and WP_029385423.1) or (WP_029383887.1 and WP_029385418.1 and WP_029385419.1 and WP_029385421.1 and WP_029385423.1) | -
VANKpp: Vanillateproton symport transport | H+ [periplasm] + Vanillate [periplasm] ⇌ H+ [cytosol] + Vanillate [cytosol] | several | - | WP_029385369.1 | -
XYLabcpp: D-xylose transport via ABC system (periplasm) | ATP [cytosol] + H2O [cytosol] + D-Xylose [periplasm] → ADP [cytosol] + H+ [cytosol] + Phosphate [cytosol] + D-Xylose [cytosol] | several | - | WP_029385166.1 and WP_029385167.1 and WP_047122052.1 | -
XYLt2pp: D-xylose transport in via proton symport (periplasm) | H+ [periplasm] + D-Xylose [periplasm] → H+ [cytosol] + D-Xylose [cytosol] | several | - | WP_029384421.1 | -
ARBt2rpp: L-arabinose transport via proton symport (periplasm) | L-Arabinose [periplasm] + H+ [periplasm] ⇌ L-Arabinose [cytosol] + H+ [cytosol] | several | - | WP_029385369.1 | -
ARBt3ipp: L-arabinose transport via proton antiport (periplasm) | L-Arabinose [cytosol] + H+ [periplasm] → H+ [cytosol] + L-Arabinose [periplasm] | several | - | WP_099053596.1 | -
ARGabcpp: L-arginine transport via ABC system (periplasm) | ATP [cytosol] + H2O [cytosol] + L-Arginine [periplasm] → ADP [cytosol] + L-Arginine [cytosol] + H+ [cytosol] + Phosphate [cytosol] | several | 3.6.3.21 | WP_029383228.1 and WP_029383229.1 | -
ARGAGMt7pp: Arginine/agmatine antiport (periplasm) | Agmatine [cytosol] + L-Arginine [periplasm] ⇌ L-Arginine [cytosol] + Agmatine [periplasm] | several | - | WP_029382601.1 | -
ARGt3pp: L-arginine transport out via proton antiport (cytoplasm to periplasm) | L-Arginine [cytosol] + H+ [periplasm] → H+ [cytosol] + L-Arginine [periplasm] | several | - | WP_029387591.1 | -
ASO4rt2rpp: Arsenate reversible transport via symport (periplasm) | H+ [periplasm] + Arsenate [periplasm] ⇌ Arsenate [cytosol] + H+ [cytosol] | several | - | WP_029382180.1 | -
ASO4t4pp: Arsenate transporter via sodium antiport (periplasm) | Arsenate [cytosol] + Sodium [periplasm] → Sodium [cytosol] + Arsenate [periplasm] | several | - | WP_029387193.1 | -
CYSabc2pp: L-cysteine export via ABC system (cytoplasm to periplasm) | ATP [cytosol] + L-Cysteine [cytosol] + H2O [cytosol] → ADP [cytosol] + H+ [cytosol] + Phosphate [cytosol] + L-Cysteine [periplasm] | several | 3.6.3.21 | WP_029381003.1 and WP_047121523.1 | -
CYSabcpp: L-cysteine uptake via ABC system (periplasm) | ATP [cytosol] + H2O [cytosol] + L-Cysteine [periplasm] → ADP [cytosol] + L-Cysteine [cytosol] + H+ [cytosol] + Phosphate [cytosol] | several | 3.6.3.21 | WP_029381433.1 and WP_029381434.1 and WP_029383229.1 | -
CYStpp: L-cysteine export via facilitated transport | L-Cysteine [cytosol] → L-Cysteine [periplasm] | several | - | WP_029384582.1 | -
DARBt2rpp: D-arabinose transport via proton symport (periplasm) | H+ [periplasm] + D Arabinose [periplasm] → H+ [cytosol] + D Arabinose [cytosol] | several | - | WP_029385369.1 | -
DARBt3ipp: D-arabinose transport via proton antiport (periplasm) | H+ [periplasm] + D Arabinose [cytosol] → H+ [cytosol] + D Arabinose [periplasm] | several | - | WP_029384566.1 or WP_099053596.1 | -
GTHRDabc2pp: Glutathione export via ABC system (cytoplasm to periplasm) | ATP [cytosol] + Reduced glutathione [cytosol] + H2O [cytosol] → ADP [cytosol] + H+ [cytosol] + Phosphate [cytosol] + Reduced glutathione [periplasm] | several | - | WP_079164074.1 or (WP_029381003.1 and WP_047121523.1) | -
GTHRDabcpp: Reduced glutathione via ABC system (periplasm) | ATP [cytosol] + H2O [cytosol] + Reduced glutathione [periplasm] → ADP [cytosol] + Reduced glutathione [cytosol] + H+ [cytosol] + Phosphate [cytosol] | several | - | (WP_029381721.1 and WP_029384029.1 and WP_029384031.1 and WP_029385001.1) or (WP_029381721.1 and WP_029384029.1 and WP_029384031.1 and WP_078648058.1) or (WP_029383344.1 and WP_029384029.1 and WP_029384031.1 and WP_078648058.1) | -
LYSabcpp: L-lysine transport via ABC system (periplasm) | ATP [cytosol] + H2O [cytosol] + L-Lysine [periplasm] → ADP [cytosol] + H+ [cytosol] + L-Lysine [cytosol] + Phosphate [cytosol] | several | 3.6.3.21 | WP_029383228.1 and WP_029383229.1 | -
LYSt3pp: L-lysine transport out via proton antiport (cytoplasm to periplasm) | L-Lysine [cytosol] + H+ [periplasm] → H+ [cytosol] + L-Lysine [periplasm] | several | - | WP_029384268.1 or WP_029387591.1 | -
LYSt2pp: L-lysine transport in via proton symport (periplasm) | H+ [periplasm] + L-Lysine [periplasm] → H+ [cytosol] + L-Lysine [cytosol] | several | - | WP_047122254.1 | -
MELIBt2pp: Melibiose transport in via symport (periplasm) | H+ [periplasm] + Melibiose [periplasm] → H+ [cytosol] + Melibiose [cytosol] | several | - | - | -
MELIBt3ipp: Melibiose transport in via antiport (periplasm) | Melibiose [cytosol] + H+ [periplasm] → H+ [cytosol] + Melibiose [periplasm] | several | - | WP_099053596.1 | -
THRabcpp: L-threonine transport via ABC system (periplasm) | ATP [cytosol] + H2O [cytosol] + L-Threonine [periplasm] → ADP [cytosol] + H+ [cytosol] + Phosphate [cytosol] + L-Threonine [cytosol] | several | - | WP_029382830.1 and WP_029385391.1 and WP_029385418.1 and WP_029385419.1 and WP_029385421.1 | -
THRt2pp: L-threonine efflux transport via proton antiport (periplasm) | L-Threonine [cytosol] + H+ [periplasm] → H+ [cytosol] + L-Threonine [periplasm] | several | - | WP_029382059.1 | -